Pathway: Staurosporine biosynthesis - Pseudoalteromonas luteoviolacea
KEGG pathway plz00404
Organism: Pseudoalteromonas luteoviolacea (Prokaryotes > Bacteria > other Gammaproteobacteria > Pseudoalteromonas)
Genes are placed on KEGG's reference pathway by orthology. The organism may not use every step.
Class: Metabolism > Biosynthesis of other secondary metabolites

Reactions:
- L-Tryptophan => 7-Chloro-L-tryptophan. L-Tryptophan + FADH2 + Cl- + Oxygen + H+ <=> 7-Chloro-L-tryptophan + FAD + 2 H2O (R09570, EC 1.14.19.9). Catalysed by tryptophan 7-halogenase: S4054249_08730, S4054249_07065.
- IPA imine => Protodeoxyviolaceinic acid. 2 IPA imine <=> Protodeoxyviolaceinic acid (R11131). Catalysed by violacein biosynthesis protein VioE: S4054249_07925.
